# Acarbose and validamycin biosynthesis - Klebsiella terrigena
KEGG pathway rtg00525
Organism: Klebsiella terrigena (Prokaryotes > Bacteria > Enterobacteria > Klebsiella)
The steps and any description are KEGG's general ones. This genome's genes are matched to them by orthology.
Class: Metabolism > Biosynthesis of other secondary metabolites

## Reactions
* D-Glucose 1-phosphate => dTDP-glucose. dTTP + D-Glucose 1-phosphate <=> Diphosphate + dTDP-glucose (R02328, EC 2.7.7.24). Catalysed by glucose-1-phosphate thymidylyltransferase: rmlA2 (NCTC13098_02330).
* dTDP-glucose => dTDP-4-oxo-6-deoxy-D-glucose. dTDP-glucose <=> dTDP-4-oxo-6-deoxy-D-glucose + H2O (R06513, EC 4.2.1.46). Catalysed by dTDP-glucose 4,6-dehydratase: rffG_1 (NCTC13098_02329).
